Organism: Gelidibacter algens. Proteins placed by automatic annotation (unreviewed entries).

Member: mannonate dehydratase (EC 4.2.1.8). Genes: uxuA (LX77_00257, A0A1A7R1B4), LX77_00632 (A0A327SG68)
  D-mannonate = 2-dehydro-3-deoxy-D-gluconate + H2O [RHEA:20097]
Member: glucuronate isomerase (EC 5.3.1.12). Genes: uxaC (LX77_00636, A0A1A7R413)
  aldehydo-D-galacturonate = keto-D-tagaturonate [RHEA:27702]
  D-glucuronate = D-fructuronate [RHEA:13049]

Pathway: pentose and glucuronate interconversion (carbohydrate metabolism) in Gelidibacter algens.
